Pyridoxine 5'-phosphate biosynthesis in Gordonia polyisoprenivorans VH2

Class: Cofactor biosynthesis. Proteins placed by automatic annotation (unreviewed entries).

Sub-pathway: pyridoxine 5'-phosphate from D-erythrose 4-phosphate
Step 3 of 5: phosphoserine transaminase (EC 2.6.1.52). Genes: serC (GPOL_c39420, H6MR49)
  4-(phosphooxy)-L-threonine + 2-oxoglutarate = (R)-3-hydroxy-2-oxo-4-phosphooxybutanoate + L-glutamate [RHEA:16573]
  O-phospho-L-serine + 2-oxoglutarate = 3-phosphooxypyruvate + L-glutamate [RHEA:14329]
